# Photosynthesis > photophosphorylation > chlororespiration > NADH dehydrogenase-like (NDH) complex > lumen subcomplex L

Organism: Miscanthus sinensis
Source: MapMan bin assignment (PLAZA 5.0)

Photosynthesis > photophosphorylation > chlororespiration > NADH dehydrogenase-like (NDH) complex > lumen subcomplex L > component PnsL1 (2):
- Misin02G384200
- Misin01G395400

Photosynthesis > photophosphorylation > chlororespiration > NADH dehydrogenase-like (NDH) complex > lumen subcomplex L > component PnsL2/PQL1 (2):
Misin07G381900, Misin08G178000

Photosynthesis > photophosphorylation > chlororespiration > NADH dehydrogenase-like (NDH) complex > lumen subcomplex L > component PnsL3/PQL2 (2):
Misin03G033500 Misin04G006800

Photosynthesis > photophosphorylation > chlororespiration > NADH dehydrogenase-like (NDH) complex > lumen subcomplex L > component PnsL4 (2):
- Misin08G305900
- Misin07G477500

Photosynthesis > photophosphorylation > chlororespiration > NADH dehydrogenase-like (NDH) complex > lumen subcomplex L > component PnsL5 (2):
Misin17G001900, MisinT009900

Identifier: 1.1.8.1.4
Parent bin: Photosynthesis > photophosphorylation > chlororespiration > NADH dehydrogenase-like (NDH) complex
Child terms with annotated genes: Photosynthesis > photophosphorylation > chlororespiration > NADH dehydrogenase-like (NDH) complex > lumen subcomplex L > component PnsL1 (2); Photosynthesis > photophosphorylation > chlororespiration > NADH dehydrogenase-like (NDH) complex > lumen subcomplex L > component PnsL2/PQL1 (2); Photosynthesis > photophosphorylation > chlororespiration > NADH dehydrogenase-like (NDH) complex > lumen subcomplex L > component PnsL3/PQL2 (2); Photosynthesis > photophosphorylation > chlororespiration > NADH dehydrogenase-like (NDH) complex > lumen subcomplex L > component PnsL4 (2); Photosynthesis > photophosphorylation > chlororespiration > NADH dehydrogenase-like (NDH) complex > lumen subcomplex L > component PnsL5 (2)
